Tricarboxylic acid cycle in Kyrpidia tusciae DSM 2912

Class: Carbohydrate metabolism. Proteins placed by automatic annotation (unreviewed entries).

Sub-pathway: (S)-malate from fumarate
Step 1 of 1: fumarate hydratase (EC 4.2.1.2). Genes: fumC (Btus_0510, D5WTV8)
  (S)-malate = fumarate + H2O [RHEA:12460]

Sub-pathway: isocitrate from oxaloacetate
Step 1 of 2: citrate synthase (unknown stereospecificity) (EC 2.3.3.16); citrate (Si)-synthase (EC 2.3.3.1). Genes: Btus_2368 (D5WSL5), Btus_2400 (D5WSP5)
  oxaloacetate + acetyl-CoA + H2O = citrate + CoA + H(+) [RHEA:16845]
Step 2 of 2: aconitate hydratase (EC 4.2.1.3). Genes: Btus_2539 (D5WTG2)
  citrate = D-threo-isocitrate [RHEA:10336]

Sub-pathway: succinate from succinyl-CoA (ligase route)
Step 1 of 1: succinate--CoA ligase (ADP-forming) (EC 6.2.1.5); succinate--CoA ligase (GDP-forming) (EC 6.2.1.4). Genes: sucC (Btus_1482, D5WPD6), sucD (Btus_1483, D5WPD7)
  succinate + ATP + CoA = succinyl-CoA + ADP + phosphate [RHEA:17661]
  GTP + succinate + CoA = succinyl-CoA + GDP + phosphate [RHEA:22120]
